Hypericibacter-adhaerens (paromita98/RECONSTRUCTION-OF-GENOME-SCALE-METABOLIC-MODEL): glycolysis I (from glucose 6-phosphate)
Organism: Hypericibacter adhaerens
43 reactions and 10 genes.

reaction | equation | compartment | EC | gene rule | PMID
2-phospho-D-glycerate hydro-lyase (phosphoenolpyruvate-forming) | 2-Phospho-D-glycerate ⇌ H2O + Phosphoenolpyruvate | cytosol | 4.2.1.11 | NZ_CP042582_1_2537377_2536100 or NZ_CP042582_1_3350804_3352039 | -
ATP:pyruvate 2-O-phosphotransferase | H+ + ADP + Phosphoenolpyruvate → Pyruvate + ATP | cytosol | 2.7.1.40 | NZ_CP042582_1_4466086_4467474 | -
ATP:pyruvate,water phosphotransferase | H2O + Pyruvate + ATP → Phosphate + 3 H+ + AMP + Phosphoenolpyruvate | cytosol | 2.7.9.2 | - | -
GTP:pyruvate 2-O-phosphotransferase | H+ + Phosphoenolpyruvate + GDP → Pyruvate + GTP | cytosol | 2.7.1.40 | NZ_CP042582_1_4466086_4467474 | -
CTP:pyruvate 2-O-phosphotransferase | H+ + Phosphoenolpyruvate + CDP → Pyruvate + CTP | cytosol | 2.7.1.40 | NZ_CP042582_1_4466086_4467474 | -
CTP:D-fructose-6-phosphate 1-phosphotransferase | CTP + D-fructose-6-phosphate → H+ + CDP + D-fructose-1,6-bisphosphate | cytosol | 2.7.1.11 | NZ_CP042582_1_4424311_4423241 | -
D-Fructose-1,6-bisphosphate 1-phosphohydrolase | H2O + D-fructose-1,6-bisphosphate → Phosphate + D-fructose-6-phosphate | cytosol | 3.1.3.11 | NZ_CP042582_1_2937500_2936559 | -
ATP:D-fructose-6-phosphate 1-phosphotransferase | ATP + D-fructose-6-phosphate → H+ + ADP + D-fructose-1,6-bisphosphate | cytosol | 2.7.1.11 | NZ_CP042582_1_4424311_4423241 | -
D-fructose-1,6-bisphosphate D-glyceraldehyde-3-phosphate-lyase (glycerone-phosphate-forming) | D-fructose-1,6-bisphosphate ⇌ Glycerone-phosphate + Glyceraldehyde3-phosphate | cytosol | 4.1.2.13, 4.1.2.7 | - | -
D-glyceraldehyde-3-phosphate aldose-ketose-isomerase | Glyceraldehyde3-phosphate ⇌ Glycerone-phosphate | cytosol | 5.3.1.1 | NZ_CP042582_1_2544143_2543394 | -
Sedoheptulose 1,7-bisphosphate D-glyceraldehyde-3-phosphate-lyase | Sedoheptulose 1,7-bisphosphate ⇌ Glycerone-phosphate + D-Erythrose4-phosphate | cytosol | 4.1.2.13, 4.1.2.7 | - | -
D-Fructose 1-phosphate D-glyceraldehyde-3-phosphate-lyase | D-fructose-1-phosphate ⇌ Glycerone-phosphate + D-Glyceraldehyde | cytosol | 4.1.2.13, 4.1.2.7 | - | -
beta-D-fructose-1,6-bisphosphate D-glyceraldehyde-3-phosphate-lyase (glycerone-phosphate-forming) | 1,6-di-O-phosphonato-beta-D-fructofuranose ⇌ Glycerone-phosphate + Glyceraldehyde3-phosphate | cytosol | 4.1.2.13, 4.1.2.7 | - | -
D-Glyceraldehyde-3-phosphate:NAD+ oxidoreductase(phosphorylating) | Phosphate + NAD + Glyceraldehyde3-phosphate ⇌ H+ + NADH + 1,3-Bisphospho-D-glycerate | cytosol | 1.2.1.12 | NZ_CP042582_1_4393162_4394172 | -
ATP:3-phospho-D-glycerate 1-phosphotransferase | 3-Phosphoglycerate + ATP ⇌ ADP + 1,3-Bisphospho-D-glycerate | cytosol | 2.7.2.3 | NZ_CP042582_1_5305672_5304482 | -
UTP:D-fructose-6-phosphate 1-phosphotransferase | UTP + D-fructose-6-phosphate → H+ + UDP + D-fructose-1,6-bisphosphate | cytosol | 2.7.1.11 | NZ_CP042582_1_4424311_4423241 | -
ITP:D-fructose-6-phosphate 1-phosphotransferase | ITP + D-fructose-6-phosphate → H+ + IDP + D-fructose-1,6-bisphosphate | cytosol | 2.7.1.11 | NZ_CP042582_1_4424311_4423241 | -
ITP:pyruvate 2-O-phosphotransferase | H+ + Phosphoenolpyruvate + IDP → Pyruvate + ITP | cytosol | 2.7.1.40 | NZ_CP042582_1_4466086_4467474 | -
ITP:Sedoheptulose 7-phosphate 1-phosphotransferase | ITP + Sedoheptulose7-phosphate → H+ + IDP + Sedoheptulose 1,7-bisphosphate | cytosol | 2.7.1.11 | NZ_CP042582_1_4424311_4423241 | -
ITP:D-Tagatose 6-phosphate 1-phosphotransferase | ITP + D-Tagatose 6-phosphate → H+ + IDP + D-Tagatose 1,6-biphosphate | cytosol | 2.7.1.11 | NZ_CP042582_1_4424311_4423241 | -
ITP:D-fructose-6-phosphate 1-phosphotransferase | ITP + 6-O-phosphonato-beta-D-fructofuranose → H+ + IDP + 1,6-di-O-phosphonato-beta-D-fructofuranose | cytosol | 2.7.1.11 | NZ_CP042582_1_4424311_4423241 | -
beta-D-Fructose 1,6-bisphosphate 1-phosphohydrolase | H2O + 1,6-di-O-phosphonato-beta-D-fructofuranose → Phosphate + 6-O-phosphonato-beta-D-fructofuranose | cytosol | 3.1.3.11 | NZ_CP042582_1_2937500_2936559 | -
CTP:D-fructose-6-phosphate 1-phosphotransferase | CTP + 6-O-phosphonato-beta-D-fructofuranose → H+ + CDP + 1,6-di-O-phosphonato-beta-D-fructofuranose | cytosol | 2.7.1.11 | NZ_CP042582_1_4424311_4423241 | -
Fructose-bisphosphatase | H2O + 1,6-di-O-phosphonato-beta-D-fructofuranose → Phosphate + D-fructose-6-phosphate | cytosol | 3.1.3.11 | NZ_CP042582_1_2937500_2936559 | -
D-glucose-6-phosphate aldose-ketose-isomerase | D-glucose-6-phosphate ⇌ D-fructose-6-phosphate | cytosol | 5.3.1.9 | NZ_CP042582_1_1429220_1427628 | -
beta-D-Glucose 6-phosphate ketol-isomerase | beta-D-Glucose 6-phosphate ⇌ D-fructose-6-phosphate | cytosol | 5.3.1.9 | NZ_CP042582_1_1429220_1427628 | -
UTP:D-fructose-6-phosphate 1-phosphotransferase | UTP + 6-O-phosphonato-beta-D-fructofuranose → H+ + UDP + 1,6-di-O-phosphonato-beta-D-fructofuranose | cytosol | 2.7.1.11 | NZ_CP042582_1_4424311_4423241 | -
alpha-D-Glucose 6-phosphate ketol-isomerase | 6-O-phosphonato-alpha-D-glucopyranose ⇌ 6-O-phosphonato-beta-D-fructofuranose | cytosol | 5.3.1.9 | NZ_CP042582_1_1429220_1427628 | -
ATP:D-fructose-6-phosphate 1-phosphotransferase | ATP + 6-O-phosphonato-beta-D-fructofuranose → H+ + ADP + 1,6-di-O-phosphonato-beta-D-fructofuranose | cytosol | 2.7.1.11 | NZ_CP042582_1_4424311_4423241 | -
CTP:Sedoheptulose 7-phosphate 1-phosphotransferase | CTP + Sedoheptulose7-phosphate → H+ + CDP + Sedoheptulose 1,7-bisphosphate | cytosol | 2.7.1.11 | NZ_CP042582_1_4424311_4423241 | -
CTP:D-Tagatose 6-phosphate 1-phosphotransferase | CTP + D-Tagatose 6-phosphate → H+ + CDP + D-Tagatose 1,6-biphosphate | cytosol | 2.7.1.11 | NZ_CP042582_1_4424311_4423241 | -
UTP:pyruvate 2-O-phosphotransferase | H+ + UDP + Phosphoenolpyruvate → Pyruvate + UTP | cytosol | 2.7.1.40 | NZ_CP042582_1_4466086_4467474 | -
UTP:Sedoheptulose 7-phosphate 1-phosphotransferase | UTP + Sedoheptulose7-phosphate → H+ + UDP + Sedoheptulose 1,7-bisphosphate | cytosol | 2.7.1.11 | NZ_CP042582_1_4424311_4423241 | -
UTP:D-Tagatose 6-phosphate 1-phosphotransferase | UTP + D-Tagatose 6-phosphate → H+ + UDP + D-Tagatose 1,6-biphosphate | cytosol | 2.7.1.11 | NZ_CP042582_1_4424311_4423241 | -
dATP:pyruvate 2-O-phosphotransferase | H+ + Phosphoenolpyruvate + dADP → Pyruvate + dATP | cytosol | 2.7.1.40 | NZ_CP042582_1_4466086_4467474 | -
dGTP:pyruvate 2-O-phosphotransferase | H+ + Phosphoenolpyruvate + dGDP → Pyruvate + dGTP | cytosol | 2.7.1.40 | NZ_CP042582_1_4466086_4467474 | -
NTP:pyruvate O2-phosphotransferase | H+ + Phosphoenolpyruvate + NDP → Pyruvate + NTP | cytosol | 2.7.1.40 | NZ_CP042582_1_4466086_4467474 | -
2,3-bisphospho-D-glycerate 2-phosphohydrolase | H2O + DPG → Phosphate + 2 H+ + 3-Phosphoglycerate | cytosol | 5.4.2.11, 3.1.3.13 | - | -
2-Phospho-D-glycerate 2,3-phosphomutase | 2-Phospho-D-glycerate ⇌ 3-Phosphoglycerate | cytosol | 5.4.2.12 | NZ_CP042582_1_5194472_5195986 | -
ATP:Sedoheptulose 7-phosphate 1-phosphotransferase | ATP + Sedoheptulose7-phosphate → H+ + ADP + Sedoheptulose 1,7-bisphosphate | cytosol | 2.7.1.11 | NZ_CP042582_1_4424311_4423241 | -
alpha-D-Glucose 6-phosphate ketol-isomerase | D-glucose-6-phosphate ⇌ beta-D-Glucose 6-phosphate | cytosol | 5.3.1.9 | NZ_CP042582_1_1429220_1427628 | -
ATP:D-tagatose-6-phosphate 1-phosphotransferase | ATP + D-Tagatose 6-phosphate → H+ + ADP + D-Tagatose 1,6-biphosphate | cytosol | 2.7.1.11 | NZ_CP042582_1_4424311_4423241 | -
3-Phospho-D-erythronate hydro-lyase | 3-Phospho-D-erythronate ⇌ H2O + Phosphoenol-4-deoxy-3-tetrulosonate | cytosol | 4.2.1.11 | NZ_CP042582_1_2537377_2536100 or NZ_CP042582_1_3350804_3352039 | -

Genes: NZ_CP042582_1_4466086_4467474, NZ_CP042582_1_2537377_2536100, NZ_CP042582_1_3350804_3352039, NZ_CP042582_1_4424311_4423241, NZ_CP042582_1_2937500_2936559, NZ_CP042582_1_1429220_1427628, NZ_CP042582_1_2544143_2543394, NZ_CP042582_1_4393162_4394172, NZ_CP042582_1_5305672_5304482, NZ_CP042582_1_5194472_5195986